Organism: Ostreococcus lucimarinus
Source: MapMan bin assignment (Mercator4 X4, Ensembl Plants 39)

Genes assigned to this bin (1):
- OSTLU_40817 (hypothetical protein)

MapMan bin: Carbohydrate metabolism > nucleotide sugar biosynthesis > UDP-D-glucuronic acid synthesis > myo-inositol oxidation pathway (MIOP) > D-glucuronic acid kinase
Identifier: 3.8.3.2.4
Parent bin: Carbohydrate metabolism > nucleotide sugar biosynthesis > UDP-D-glucuronic acid synthesis > myo-inositol oxidation pathway (MIOP)
